A KEGG organism pathway
Organism: Pseudomonas inefficax (Prokaryotes > Bacteria > other Gammaproteobacteria > Pseudomonas)
Projected from a reference pathway through KEGG orthologs, so not all of it need apply to this organism.
Only part of this genome's gene assignments is listed here.

Interactions and regulation (reference wiring, genes placed by orthology)
* crp induces expression of zur.

Genes
* ribA (RIN61_14485): GTP cyclohydrolase II [K01497; EC 3.5.4.25]
* RIN61_20880: 3-deoxy-7-phosphoheptulonate synthase [K01626; EC 2.5.1.54]
* trpE (RIN61_13915): anthranilate synthase component I [K01657; EC 4.1.3.27]
* fadD1 (RIN61_04475): long-chain-fatty-acid---CoA ligase [K01897; EC 6.2.1.3]
* fadD2 (RIN61_04480): long-chain-fatty-acid---CoA ligase [K01897; EC 6.2.1.3]
* RIN61_09085: branched-chain amino acid ABC transporter substrate-binding protein [K01999]
* RIN61_17210: ABC transporter ATP-binding protein [K02052]
* RIN61_22385: ABC transporter permease [K02054]
* RIN61_01560: extracellular solute-binding protein [K02055]
* RIN61_22360: ABC transporter substrate-binding protein [K02055]
* secA (RIN61_06810): preprotein translocase subunit SecA [K03070; EC 7.4.2.8]
* secB (RIN61_10005): preprotein translocase subunit SecB [K03071]
* secE (RIN61_14075): preprotein translocase subunit SecE [K03073]
* secG (RIN61_07920): preprotein translocase subunit SecG [K03075]
* secY (RIN61_14240): preprotein translocase subunit SecY [K03076]
* ffh (RIN61_17105): signal recognition particle subunit SRP54 [K03106; EC 3.6.5.4]
* ftsY (RIN61_10360): fused signal recognition particle receptor [K03110]
* yajC (RIN61_16150): preprotein translocase subunit YajC [K03210]
* yidC (RIN61_11790): YidC/Oxa1 family membrane protein insertase [K03217]
* hfq (RIN61_09200): host factor-I protein [K03666]
* zur (RIN61_12175): Fur family transcriptional regulator, zinc uptake regulator [K09823]
* crp (RIN61_13945): CRP/FNR family transcriptional regulator, cyclic AMP receptor protein [K10914]
* ribD (RIN61_14445): diaminohydroxyphosphoribosylaminopyrimidine deaminase / 5-amino-6-(5-phosphoribosylamino)uracil reductase [K11752; EC 3.5.4.26, 1.1.1.193]
* RIN61_24740: Ig-like domain-containing protein [K20276]

Name of this pathway: Quorum sensing - Pseudomonas inefficax
KEGG pathway pix02024
Class: Cellular Processes > Cellular community - prokaryotes
